One subsystem of 10090 (GEMsforTrophicLevels), a genome-scale metabolic model of Mus musculus: 18 reactions and 21 genes.

- mem2emgacpail heparan sulfate + PE-LD pool => 1,2-diacylglycerol-LD-PE pool + Mannosyl-3-(Phosphoethanolaminyl-Mannosyl)-Glucosaminyl-Acylphosphatidylinositol (M4A)) in the endoplasmic reticulum. M4B Phosphoethanolaminyl Transferase, Endoplasmic Reticulum, encoded by Pigf and Pigg. PMID 15208306, 15632136.
- glycophosphatidylinositol-(GPI)-anchored-protein-precursor + Mannosyl-3-(Phosphoethanolaminyl-Mannosyl)-Glucosaminyl-Acylphosphatidylinositol (M4A)) => gpi_sig + Mannosyl-3-(Phosphoethanolaminyl-Mannosyl)-Glucosaminyl-Acylphosphatidylinositol-Protein (M4A) in the endoplasmic reticulum. M4A Transamidase, Endoplasmic Reticulum (EC 1.4.3.14), encoded by Gpaa1 and Pigu and Pigk and Pigs. PMID 10727241, 11483512, 12802054, 15208306, 9356492, 9468317.
- H2O + phosphatidylinositol-4,5-bisphosphate <=> 1-phosphatidyl-1D-myo-inositol-5-phosphate + Pi in the nucleus. Phosphatidylinositol-3,4-Bisphosphate 4-Phosphatase (EC 3.1.3.66), no gene assigned. PMID 11756679, 7556092, 7567999, 9295334, 9356448.
- 1-phosphatidyl-1D-myo-inositol-5-phosphate + H2O => PI pool + Pi in the nucleus. Phosphatidylinositol-3,4,5-Trisphosphate 3-Phosphatase (EC 3.1.3.67), no gene assigned. PMID 7556092, 9367831.
- 1-phosphatidyl-1D-myo-inositol-5-phosphate + ATP => ADP + H+ + phosphatidylinositol-3,5-bisphosphate in the nucleus. Phosphatidylinositol 3-Kinase (EC 2.7.1.137), encoded by (Pik3c2b and Pik3c2a) or Pik3c2g. PMID 10358929, 11493657, 9043658, 9211928.
- 1-phosphatidyl-1D-myo-inositol-5-phosphate + ATP => ADP + H+ + phosphatidylinositol-4,5-bisphosphate in the Golgi apparatus. 1-Phosphatidylinositol 4-Kinase (EC 2.7.1.67), encoded by Pi4kb or Pi4ka. PMID 10358929, 11493657, 7961848, 9211928.
- 1-phosphatidyl-1D-myo-inositol-5-phosphate + ATP => ADP + H+ + phosphatidylinositol-4,5-bisphosphate in the endoplasmic reticulum. Phosphatidylinositol 3-Kinase (EC 2.7.1.137), encoded by Pi4kb or Pi4ka. PMID 10358929, 11493657, 9043658, 9211928.
- ATP + 1-phosphatidyl-1D-myo-inositol-3-phosphate => ADP + H+ + phosphatidylinositol-3,5-bisphosphate in the Golgi apparatus. 1-Phosphatidylinositol-4-Phosphate 5-Kinase (EC 2.7.1.68), encoded by Pip5k1b or Pip5k1a or Pip5k1c. PMID 10231032, 10358929, 11493657, 9211928.
- ATP + phosphatidylinositol-3,5-bisphosphate => ADP + H+ + phosphatidylinositol-3,4,5-trisphosphate in the Golgi apparatus. 1-Phosphatidylinositol-4-Phosphate 5-Kinase (EC 2.7.1.68), encoded by Pip5k1b or Pip5k1a or Pip5k1c. PMID 10231032, 10358929, 11493657, 9211928.
- 1-phosphatidyl-1D-myo-inositol-3-phosphate + ATP => ADP + H+ + phosphatidylinositol-3,5-bisphosphate in the nucleus. 1-Phosphatidylinositol-4-Phosphate 5-Kinase (EC 2.7.1.68), no gene assigned. PMID 10231032, 10358929, 11493657, 9211928.
- 1-phosphatidyl-1D-myo-inositol-3-phosphate + ATP => ADP + H+ + phosphatidylinositol-3,5-bisphosphate in the endoplasmic reticulum. 1-Phosphatidylinositol-4-Phosphate 5-Kinase (EC 2.7.1.68), encoded by Pip4k2b or Pip4k2c or Pip4k2a. PMID 10231032, 10358929, 11493657, 9211928.
- ATP + phosphatidylinositol-3,5-bisphosphate => ADP + H+ + phosphatidylinositol-3,4,5-trisphosphate in the endoplasmic reticulum. 1-Phosphatidylinositol-4-Phosphate 5-Kinase (EC 2.7.1.68), encoded by Pip4k2b or Pip4k2c or Pip4k2a. PMID 10231032, 10358929, 11493657, 9211928.
- H2O + phosphatidylinositol-3,4,5-trisphosphate <=> phosphatidylinositol-3,5-bisphosphate + Pi in the endoplasmic reticulum. Phosphatidylinositol-3,4,5-Trisphosphate 3-Phosphatase (EC 3.1.3.67), encoded by Tpte. PMID 7556092.
- H2O + PI pool => H+ + inositol + phosphatidate-LD-PI pool in the cytosol. Phospholipase D (EC 3.1.4.4), encoded by Pld2. PMID 3135804.
- H2O + PI pool => H+ + inositol + phosphatidate-LD-PI pool in the Golgi apparatus. Phospholipase D (EC 3.1.4.4), encoded by Pld1. PMID 3135804.
- H2O + PI pool => H+ + inositol + phosphatidate-LD-PI pool in the endoplasmic reticulum. Phospholipase D (EC 3.1.4.4), encoded by Pld1. PMID 3135804.
- H2O + phosphatidylinositol-4,5-bisphosphate <=> Pi + 1-phosphatidyl-1D-myo-inositol-5-phosphate in the mitochondria. Phosphatidylinositol-3,4-Bisphosphate 4-Phosphatase (EC 3.1.3.66), encoded by Oxsm. PMID 11756679, 7556092, 7567999, 9295334, 9356448.
- ATP + 1-phosphatidyl-1D-myo-inositol-5-phosphate => ADP + H+ + phosphatidylinositol-4,5-bisphosphate in the mitochondria. 1-Phosphatidylinositol 4-Kinase (EC 2.7.1.67), encoded by Pi4kb or Pi4ka. PMID 10358929, 11493657, 7961848, 9211928.

Subsystem: Phosphatidylinositol phosphate metabolism